L-phenylalanine degradation in Hydrococcus rivularis NIES-593

Class: Amino-acid degradation. Proteins placed by automatic annotation (unreviewed entries).

Other members. Genes: NIES593_15230 (A0A1U7HD99)
